Pathway: Glycolysis / Gluconeogenesis - Pseudomonas iranensis
KEGG pathway pie00010
Organism: Pseudomonas iranensis (Prokaryotes > Bacteria > other Gammaproteobacteria > Pseudomonas)
Projected from a reference pathway through KEGG orthologs, so not all of it need apply to this organism.
Only part of this genome's gene assignments is listed here.
Class: Metabolism > Carbohydrate metabolism

Gluconeogenesis, oxaloacetate => fructose-6P (module M00003, complete in this genome)
Step 1: Oxaloacetate => Phosphoenolpyruvate. ATP + Oxaloacetate <=> ADP + Phosphoenolpyruvate + CO2 (R00341, EC 4.1.1.49). Catalysed by phosphoenolpyruvate carboxykinase (ATP): HU724_002225.
Step 2: Phosphoenolpyruvate <=> 2-Phospho-D-glycerate. 2-Phospho-D-glycerate <=> Phosphoenolpyruvate + H2O (R00658, EC 4.2.1.11). Catalysed by enolase 1/2/3: eno (HU724_006445).
Step 3: 2-Phospho-D-glycerate <=> 3-Phospho-D-glycerate (R01518, EC 5.4.2.12). Catalysed by 2,3-bisphosphoglycerate-independent phosphoglycerate mutase: gpmI (HU724_002560).
Step 4: 3-Phospho-D-glycerate <=> 3-Phospho-D-glyceroyl phosphate. ATP + 3-Phospho-D-glycerate <=> ADP + 3-Phospho-D-glyceroyl phosphate (R01512, EC 2.7.2.3). Catalysed by phosphoglycerate kinase: HU724_026270.
Step 5: 3-Phospho-D-glyceroyl phosphate <=> D-Glyceraldehyde 3-phosphate. D-Glyceraldehyde 3-phosphate + Orthophosphate + NAD+ <=> 3-Phospho-D-glyceroyl phosphate + NADH + H+ (R01061, EC 1.2.1.12). Catalysed by glyceraldehyde 3-phosphate dehydrogenase (phosphorylating): HU724_019440, gap (HU724_021830).
Step 6: D-Glyceraldehyde 3-phosphate <=> Glycerone phosphate (R01015, EC 5.3.1.1). Catalysed by triosephosphate isomerase (TIM): tpiA (HU724_004765).
Step 7: Glycerone phosphate + D-Glyceraldehyde 3-phosphate <=> D-Fructose 1,6-bisphosphate. D-Fructose 1,6-bisphosphate <=> Glycerone phosphate + D-Glyceraldehyde 3-phosphate (R01068, EC 4.1.2.13). Catalysed by fructose-bisphosphate aldolase, class II: fba (HU724_026255).
Step 8: D-Fructose 1,6-bisphosphate => D-Fructose 6-phosphate. D-Fructose 1,6-bisphosphate + H2O <=> D-Fructose 6-phosphate + Orthophosphate (R00762, EC 3.1.3.11). Catalysed by fructose-1,6-bisphosphatase I: HU724_002650.

Pyruvate oxidation, pyruvate => acetyl-CoA (module M00307, complete in this genome)
Step 1: Pyruvate + Thiamin diphosphate => 2-(alpha-Hydroxyethyl)thiamine diphosphate. Pyruvate + Thiamin diphosphate <=> 2-(alpha-Hydroxyethyl)thiamine diphosphate + CO2 (R00014, EC 1.2.4.1). Catalysed by pyruvate dehydrogenase E1 component: aceE (HU724_003215).
Step 2: 2-(alpha-Hydroxyethyl)thiamine diphosphate + Enzyme N6-(lipoyl)lysine <=> [Dihydrolipoyllysine-residue acetyltransferase] S-acetyldihydrolipoyllysine + Thiamin diphosphate (R03270, EC 1.2.4.1). Catalysed by pyruvate dehydrogenase E1 component: aceE.
Step 3: [Dihydrolipoyllysine-residue acetyltransferase] S-acetyldihydrolipoyllysine <=> Acetyl-CoA + Enzyme N6-(dihydrolipoyl)lysine. Acetyl-CoA + Enzyme N6-(dihydrolipoyl)lysine <=> CoA + [Dihydrolipoyllysine-residue acetyltransferase] S-acetyldihydrolipoyllysine (R02569, EC 2.3.1.12). Catalysed by pyruvate dehydrogenase E2 component (dihydrolipoyllysine-residue acetyltransferase): aceF (HU724_003210).
Alternative to steps 1-3: Pyruvate => Acetyl-CoA. Pyruvate + CoA + NAD+ <=> Acetyl-CoA + CO2 + NADH + H+ (R00209, EC 1.2.1.104). Catalysed by pyruvate dehydrogenase E1 component: aceE; dihydrolipoyl dehydrogenase: lpdA (HU724_000805), lpdA (HU724_008765), lpdA (HU724_017570); pyruvate dehydrogenase E2 component (dihydrolipoyllysine-residue acetyltransferase): aceF.
Step 4: Enzyme N6-(dihydrolipoyl)lysine <=> Enzyme N6-(lipoyl)lysine. Enzyme N6-(dihydrolipoyl)lysine + NAD+ <=> Enzyme N6-(lipoyl)lysine + NADH + H+ (R07618, EC 1.8.1.4). Catalysed by dihydrolipoyl dehydrogenase: lpdA.

Glycolysis (Embden-Meyerhof pathway), glucose => pyruvate (module M00001, partly present)
Step 1: alpha-D-Glucose => alpha-D-Glucose 6-phosphate. ATP + alpha-D-Glucose <=> ADP + alpha-D-Glucose 6-phosphate (R01786, EC 2.7.1.2). Catalysed by glucokinase: HU724_021820.
Step 2: alpha-D-Glucose 6-phosphate <=> D-Fructose 6-phosphate (R13199, EC 5.3.1.9). Catalysed by glucose-6-phosphate isomerase: pgi (HU724_024030).
Step 3: D-Fructose 6-phosphate => D-Fructose 1,6-bisphosphate. Reaction R00756 or R05805.
Step 4: D-Fructose 1,6-bisphosphate <=> Glycerone phosphate + D-Glyceraldehyde 3-phosphate. Reaction R01068 (fba), as in step 7 of module M00003.
Step 5: Glycerone phosphate <=> D-Glyceraldehyde 3-phosphate. Reaction R01015 (tpiA), as in step 6 of module M00003.
Step 6: D-Glyceraldehyde 3-phosphate <=> 3-Phospho-D-glyceroyl phosphate. Reaction R01061 (HU724_019440, gap), as in step 5 of module M00003.
Step 7: 3-Phospho-D-glyceroyl phosphate <=> 3-Phospho-D-glycerate. Reaction R01512 (HU724_026270), as in step 4 of module M00003.
Step 8: 3-Phospho-D-glycerate <=> 2-Phospho-D-glycerate. Reaction R01518 (gpmI), as in step 3 of module M00003.
Step 9: 2-Phospho-D-glycerate <=> Phosphoenolpyruvate. Reaction R00658 (eno), as in step 2 of module M00003.
Step 10: Phosphoenolpyruvate => Pyruvate. ATP + Pyruvate <=> ADP + Phosphoenolpyruvate (R00200, EC 2.7.1.40). Catalysed by pyruvate kinase: pyk (HU724_008650), pyk (HU724_022225).

Further reactions
alpha-D-Glucose <=> beta-D-Glucose (R01602, EC 5.1.3.3). Catalysed by aldose 1-epimerase: HU724_018655.
beta-D-Glucose => beta-D-Glucose 6-phosphate. ATP + beta-D-Glucose <=> ADP + beta-D-Glucose 6-phosphate (R01600, EC 2.7.1.2). Catalysed by glucokinase: HU724_021820.
alpha-D-Glucose 6-phosphate <=> beta-D-Glucose 6-phosphate (R02739, EC 5.1.3.15, 5.3.1.9). Catalysed by glucose-6-phosphate 1-epimerase: HU724_000545; glucose-6-phosphate isomerase: pgi.
alpha-D-Glucose 6-phosphate <=> beta-D-Fructose 6-phosphate (R02740, EC 5.3.1.9). Catalysed by glucose-6-phosphate isomerase: pgi.
D-Glyceraldehyde 3-phosphate => 3-Phospho-D-glycerate. D-Glyceraldehyde 3-phosphate + NADP+ + H2O <=> 3-Phospho-D-glycerate + NADPH + H+ (R01058, EC 1.2.1.9). Catalysed by glyceraldehyde-3-phosphate dehydrogenase (NADP+): HU724_014230.
Pyruvate <=> Phosphoenolpyruvate. ATP + Pyruvate + H2O <=> AMP + Phosphoenolpyruvate + Orthophosphate (R00199, EC 2.7.9.2). Catalysed by pyruvate, water dikinase: ppsA (HU724_009600).
Acetate => Acetyl-CoA. ATP + Acetate + CoA <=> AMP + Diphosphate + Acetyl-CoA (R00235, EC 6.2.1.1). Catalysed by acetyl-CoA synthetase: HU724_014845, acs (HU724_021480), acs (HU724_024035).
Ethanol <=> Acetaldehyde. Ethanol + NADP+ <=> Acetaldehyde + NADPH + H+ (R00746, EC 1.1.1.2). Catalysed by alcohol dehydrogenase (NADP+): HU724_011645, HU724_020605.
Ethanol <=> Acetaldehyde. Ethanol + NAD+ <=> Acetaldehyde + NADH + H+ (R00754, EC 1.1.1.1). Catalysed by S-(hydroxymethyl)glutathione dehydrogenase / alcohol dehydrogenase: HU724_006465; alcohol dehydrogenase: yiaY (HU724_007270).
D-Glucose 1-phosphate <=> alpha-D-Glucose 6-phosphate (R00959, EC 5.4.2.2). Catalysed by phosphoglucomutase: pgm (HU724_015550); phosphomannomutase / phosphoglucomutase: HU724_000135.
Ethanol => Acetaldehyde. Ethanol + Ubiquinone <=> Acetaldehyde + Ubiquinol (R09479, EC 1.1.5.5). Catalysed by alcohol dehydrogenase (quinone), cytochrome c subunit: HU724_001415.

Modules complete in this genome
Glycolysis, core module involving three-carbon compounds (M00002)
Gluconeogenesis, oxaloacetate => fructose-6P (M00003)
Pyruvate oxidation, pyruvate => acetyl-CoA (M00307)
